MapMan bin: Enzyme classification > EC_5 isomerases > EC_5.2 cis-trans-isomerase
Species: Medicago truncatula
Database: MapMan bin assignment (PLAZA 5.0)
Identifier: 50.5.2
Parent bin: Enzyme classification > EC_5 isomerases

Genes assigned to this bin (6):
Medtr1g035360, Medtr1g094065, Medtr2g461260, Medtr5g039210, Medtr6g084140, Medtr8g442420
